Organism: Ramlibacter lithotrophicus. Proteins placed by automatic annotation (unreviewed entries).

Other members. Genes: uraD (RAMLITH_20990, A0A7X6DJK2)

Pathway: urate degradation (purine metabolism) in Ramlibacter lithotrophicus.
